Organism: Eucalyptus grandis
Source: MapMan bin assignment (PLAZA 5.0)

Genes assigned to this bin (4):
LOC104419257, LOC104419884, LOC104433533, LOC104448023

MapMan bin: Photosynthesis > carbon dioxide-bicarbonate interconversion > beta-type carbonic anhydrase
Identifier: 1.5.2
Parent bin: Photosynthesis > carbon dioxide-bicarbonate interconversion
